A KEGG organism pathway
Organism: Methanobacterium sp. BAmetb5 (Prokaryotes > Archaea > Methanobacteriota > Methanobacterium)
Projected from a reference pathway through KEGG orthologs, so not all of it need apply to this organism.

[Reaction sequence 1]
1. L-Aspartate => 4-Phospho-L-aspartate. ATP + L-Aspartate <=> ADP + 4-Phospho-L-aspartate (R00480, EC 2.7.2.4). Catalysed by aspartate kinase: CIT02_03095.
2. 4-Phospho-L-aspartate => L-Aspartate 4-semialdehyde. L-Aspartate 4-semialdehyde + Orthophosphate + NADP+ <=> 4-Phospho-L-aspartate + NADPH + H+ (R02291, EC 1.2.1.11). Catalysed by aspartate-semialdehyde dehydrogenase: asd (CIT02_03080).
3. L-Aspartate 4-semialdehyde => (2S,4S)-4-Hydroxy-2,3,4,5-tetrahydrodipicolinate. L-Aspartate 4-semialdehyde + Pyruvate <=> (2S,4S)-4-Hydroxy-2,3,4,5-tetrahydrodipicolinate + H2O (R10147, EC 4.3.3.7). Catalysed by 4-hydroxy-tetrahydrodipicolinate synthase: CIT02_03090.
4. (2S,4S)-4-Hydroxy-2,3,4,5-tetrahydrodipicolinate => 2,3,4,5-Tetrahydrodipicolinate. 2,3,4,5-Tetrahydrodipicolinate + NAD+ + H2O <=> (2S,4S)-4-Hydroxy-2,3,4,5-tetrahydrodipicolinate + NADH + H+ (R04198, EC 1.17.1.8). Catalysed by 4-hydroxy-tetrahydrodipicolinate reductase: dapB (CIT02_00090), dapB (CIT02_03085). Alternatively: 2,3,4,5-Tetrahydrodipicolinate + NADP+ + H2O <=> (2S,4S)-4-Hydroxy-2,3,4,5-tetrahydrodipicolinate + NADPH + H+ (R04199, EC 1.17.1.8). Catalysed by 4-hydroxy-tetrahydrodipicolinate reductase: dapB.
5. 2,3,4,5-Tetrahydrodipicolinate <=> LL-2,6-Diaminoheptanedioate. LL-2,6-Diaminoheptanedioate + 2-Oxoglutarate <=> 2,3,4,5-Tetrahydrodipicolinate + L-Glutamate + H2O (R07613, EC 2.6.1.83). Catalysed by LL-diaminopimelate aminotransferase: CIT02_01315.
6. LL-2,6-Diaminoheptanedioate <=> meso-2,6-Diaminoheptanedioate (R02735, EC 5.1.1.7). Catalysed by diaminopimelate epimerase: CIT02_07385.
7. meso-2,6-Diaminoheptanedioate => L-Lysine. meso-2,6-Diaminoheptanedioate <=> L-Lysine + CO2 (R00451, EC 4.1.1.20). Catalysed by diaminopimelate decarboxylase: lysA (CIT02_07390).

[Further reactions]
* 2-Oxoglutarate + Acetyl-CoA => (R)-2-Hydroxybutane-1,2,4-tricarboxylate. Acetyl-CoA + H2O + 2-Oxoglutarate <=> (R)-2-Hydroxybutane-1,2,4-tricarboxylate + CoA (R00271, EC 2.3.3.14). Catalysed by methanogen homocitrate synthase: aksA (CIT02_05435).
* (R)-2-Hydroxybutane-1,2,4-tricarboxylate <=> (Z)-But-1-ene-1,2,4-tricarboxylate. (R)-2-Hydroxybutane-1,2,4-tricarboxylate <=> (Z)-But-1-ene-1,2,4-tricarboxylate + H2O (R03444, EC 4.2.1.114). Catalysed by methanogen homoaconitase large subunit: CIT02_05440; methanogen homoaconitase small subunit: CIT02_03290.
* (Z)-But-1-ene-1,2,4-tricarboxylate <=> Homoisocitrate. Homoisocitrate <=> (Z)-But-1-ene-1,2,4-tricarboxylate + H2O (R04371, EC 4.2.1.114). Catalysed by methanogen homoaconitase large subunit: CIT02_05440; methanogen homoaconitase small subunit: CIT02_03290.
* Homoisocitrate <=> 2-Oxoadipate. Homoisocitrate + NAD+ <=> 2-Oxoadipate + CO2 + NADH + H+ (R01934, EC 1.1.1.87). Catalysed by methanogen homoisocitrate dehydrogenase: CIT02_10965.
* 2-Oxoadipate <=> L-2-Aminoadipate. L-2-Aminoadipate + 2-Oxoglutarate <=> 2-Oxoadipate + L-Glutamate (R01939, EC 2.6.1.39). Catalysed by 2-aminoadipate transaminase: CIT02_11755.
* N-Succinyl-2-L-amino-6-oxoheptanedioate <=> N-Succinyl-LL-2,6-diaminoheptanedioate. N-Succinyl-LL-2,6-diaminoheptanedioate + 2-Oxoglutarate <=> N-Succinyl-2-L-amino-6-oxoheptanedioate + L-Glutamate (R04475, EC 2.6.1.17). Catalysed by acetylornithine/N-succinyldiaminopimelate aminotransferase: CIT02_03575, CIT02_07395.
* meso-2,6-Diaminoheptanedioate => UDP-N-acetylmuramoyl-L-alanyl-gamma-D-glutamyl-meso-2,6-diaminopimelate. ATP + UDP-N-acetylmuramoyl-L-alanyl-D-glutamate + meso-2,6-Diaminoheptanedioate <=> ADP + Orthophosphate + UDP-N-acetylmuramoyl-L-alanyl-gamma-D-glutamyl-meso-2,6-diaminopimelate (R02788, EC 6.3.2.13). Catalysed by UDP-N-acetylmuramoyl-L-alanyl-D-glutamate--2,6-diaminopimelate ligase: CIT02_04410.
* L-Homoserine <=> L-Aspartate 4-semialdehyde. L-Homoserine + NAD+ <=> L-Aspartate 4-semialdehyde + NADH + H+ (R01773, EC 1.1.1.3). Catalysed by homoserine dehydrogenase: CIT02_02715, CIT02_08805.
* L-Homoserine <=> L-Aspartate 4-semialdehyde. L-Homoserine + NADP+ <=> L-Aspartate 4-semialdehyde + NADPH + H+ (R01775, EC 1.1.1.3). Catalysed by homoserine dehydrogenase: CIT02_02715, CIT02_08805.

[Compounds on the reference map, across all species]
Acetyl-CoA; 2-Oxoglutarate; L-Lysine; L-Aspartate; L-Homoserine; 2-Oxoadipate; L-Aspartate 4-semialdehyde; N6-(L-1,3-Dicarboxypropyl)-L-lysine; LL-2,6-Diaminoheptanedioate; meso-2,6-Diaminoheptanedioate; L-2-Aminoadipate; (R)-2-Hydroxybutane-1,2,4-tricarboxylate; 4-Phospho-L-aspartate; L-2-Amino-6-oxoheptanedioate; 2,3,4,5-Tetrahydrodipicolinate; (Z)-But-1-ene-1,2,4-tricarboxylate; L-2-Aminoadipate 6-semialdehyde; N6-Acetyl-LL-2,6-diaminoheptanedioate; N-Succinyl-LL-2,6-diaminoheptanedioate; N-Succinyl-2-L-amino-6-oxoheptanedioate; UDP-N-acetylmuramoyl-L-alanyl-gamma-D-glutamyl-meso-2,6-diaminopimelate; UDP-N-acetylmuramoyl-L-alanyl-D-glutamyl-6-carboxy-L-lysyl-D-alanyl-D-alanine; alpha-Aminoadipoyl-S-acyl enzyme; N-Acetyl-L-2-amino-6-oxopimelate; L-2-Aminoadipate adenylate; Homoisocitrate; L-Pyrrolysine; LysW-gamma-L-alpha-aminoadipate; LysW-gamma-L-alpha-aminoadipyl 6-phosphate; LysW-gamma-L-alpha-aminoadipate 6-semialdehyde; LysW-gamma-L-lysine; (2S,4S)-4-Hydroxy-2,3,4,5-tetrahydrodipicolinate; (2R,3R)-3-Methylornithine; (2R,3R)-3-Methylornithinyl-N6-lysine; (2R,3R)-3-Methylglutamyl-5-semialdehyde-N6-lysine

The pathway described above: Lysine biosynthesis - Methanobacterium sp. BAmetb5
KEGG pathway meto00300
Class: Metabolism > Amino acid metabolism

[Modules complete in this genome]
* Lysine biosynthesis, DAP aminotransferase pathway, aspartate => lysine (M00527)
* 2-Oxocarboxylic acid chain extension, 2-oxoglutarate => 2-oxoadipate => 2-oxopimelate => 2-oxosuberate (M00608)

[Related pathways]
* Glycolysis / Gluconeogenesis; Citrate cycle (TCA cycle); Alanine, aspartate and glutamate metabolism; Glycine, serine and threonine metabolism; Lysine degradation; Pyruvate metabolism
